4 hydroxyphenylacetate catabolism in Acinetobacter equi 114
Subsystem of EMBL GEMs Acinetobacter equi 114, a genome-scale metabolic model of Acinetobacter equi 114. It holds 5 reactions and 4 genes.
The model file names no subsystems; reactions are grouped by the subsystem or pathway that their identifiers have in BiGG, VMH, KEGG or MetaCyc, so a group may be only a fragment of its pathway.

1. 4 hydroxyphenylacetate 3 monooxygenase nadh, EC 1.14.14.9
   H+ + NADH + O2 + 4-Hydroxyphenylacetate -> H2O + NAD+ + 3-4-Dihydroxyphenylacetate  (cytosol)
   Genes: WP_054581907.1

2. 3 4 dihydroxyphenylacetate 2 3 dioxygenase, EC 1.13.11.15
   O2 + 3-4-Dihydroxyphenylacetate -> H+ + 2-Hydroxy-5-carboxymethylmuconate-Semialdehyde  (cytosol)

3. 4 carboxy 2 hydroxymuconate 6 semialdehyde dehydrogenase, EC 1.2.1.60
   H2O + NAD+ + 2-Hydroxy-5-carboxymethylmuconate-Semialdehyde -> 2 H+ + NADH + 5-Carboxymethyl-2-hydroxymuconate  (cytosol)

4. 5 carboxymethyl 2 hydroxymuconate delta isomerase, EC 5.3.3.10
   5-Carboxymethyl-2-hydroxymuconate -> 5-Carboxy-2-oxohept-3-enedioate  (cytosol)

5. 5 carboxy 2 oxohept 3 enedioate decarboxylation
   H+ + 5-Carboxy-2-oxohept-3-enedioate -> CO2 + 2-Hydroxyhepta-2-4-dienedioate  (cytosol)
   Genes: WP_054581170.1 or WP_054581220.1 or WP_054581998.1